Organism: Setaria viridis
Source: MapMan bin assignment (PLAZA 5.0)

Genes assigned to this bin (1):
- LOC117865613 (GPCR-type G protein COLD1)

MapMan bin: Phytohormone action > abscisic acid > perception and signalling > receptor activities > plasma membrane-localized receptor (GTG)
Identifier: 11.1.2.1.4
Parent bin: Phytohormone action > abscisic acid > perception and signalling > receptor activities
